A KEGG organism pathway
Organism: Dictyoglomus turgidum (Prokaryotes > Bacteria > Dictyoglomota > Dictyoglomus)
Genes are placed on KEGG's reference pathway by orthology. The organism may not use every step.

## Reactions
  Pyruvate <=> Acetyl-CoA. 2 Reduced ferredoxin + Acetyl-CoA + CO2 + 2 H+ <=> 2 Oxidized ferredoxin + Pyruvate + CoA (R01196, EC 1.2.7.1, 1.2.7.11). Catalysed by pyruvate ferredoxin oxidoreductase alpha subunit: Dtur_0262; pyruvate ferredoxin oxidoreductase beta subunit: Dtur_0263; pyruvate ferredoxin oxidoreductase delta subunit: Dtur_0261; pyruvate ferredoxin oxidoreductase gamma subunit: Dtur_0260; 2-oxoglutarate/2-oxoacid ferredoxin oxidoreductase subunit alpha: Dtur_1679; 2-oxoglutarate/2-oxoacid ferredoxin oxidoreductase subunit beta: Dtur_1678.
  Enzyme N6-(dihydrolipoyl)lysine <=> Enzyme N6-(lipoyl)lysine. Enzyme N6-(dihydrolipoyl)lysine + NAD+ <=> Enzyme N6-(lipoyl)lysine + NADH + H+ (R07618, EC 1.8.1.4). Catalysed by dihydrolipoyl dehydrogenase: Dtur_0515.
  Pyruvate <=> Phosphoenolpyruvate. ATP + Pyruvate + Orthophosphate <=> AMP + Phosphoenolpyruvate + Diphosphate (R00206, EC 2.7.9.1). Catalysed by pyruvate, orthophosphate dikinase: Dtur_1318.
  Acetyl phosphate <=> Acetate. ATP + Acetate <=> ADP + Acetyl phosphate (R00315, EC 2.7.2.1). Catalysed by acetate kinase: Dtur_0938.
  Phosphoenolpyruvate => Pyruvate. ATP + Pyruvate <=> ADP + Phosphoenolpyruvate (R00200, EC 2.7.1.40). Catalysed by pyruvate kinase: Dtur_1796.
  Acetyl phosphate => Acetate. Acetyl phosphate + H2O <=> Acetate + Orthophosphate (R00317, EC 3.6.1.7). Catalysed by acylphosphatase: Dtur_1396.
  Acetyl-CoA => (R)-2-Hydroxybutane-1,2,4-tricarboxylate. Acetyl-CoA + H2O + 2-Oxoglutarate <=> (R)-2-Hydroxybutane-1,2,4-tricarboxylate + CoA (R00271, EC 2.3.3.14). Catalysed by homocitrate synthase NifV: Dtur_1629.
  (S)-Malate <=> Pyruvate. (S)-Malate + NAD+ <=> Pyruvate + CO2 + NADH + H+ (R00214, EC 1.1.1.38). Catalysed by malate dehydrogenase (oxaloacetate-decarboxylating): Dtur_0967.
  Acetyl-CoA => Malonyl-CoA. ATP + Acetyl-CoA + HCO3- <=> ADP + Orthophosphate + Malonyl-CoA (R00742, EC 6.4.1.2). Catalysed by acetyl-CoA carboxylase, biotin carboxylase subunit: Dtur_1039; acetyl-CoA carboxylase carboxyl transferase subunit alpha: Dtur_1389; acetyl-CoA carboxylase carboxyl transferase subunit beta: Dtur_1390; acetyl-CoA carboxylase biotin carboxyl carrier protein: Dtur_1038.
  Acetyl-CoA => alpha-Isopropylmalate. alpha-Isopropylmalate + CoA <=> Acetyl-CoA + 3-Methyl-2-oxobutanoic acid + H2O (R01213, EC 2.3.3.13). Catalysed by 2-isopropylmalate synthase: Dtur_1190, Dtur_1194.
  Phosphoenolpyruvate => Pyruvate. Nucleoside triphosphate + Pyruvate <=> NDP + Phosphoenolpyruvate (R02320, EC 2.7.1.40). Catalysed by pyruvate kinase: Dtur_1796.
  (S)-Malate <=> Fumarate. (S)-Malate <=> Fumarate + H2O (R01082, EC 4.2.1.2). Catalysed by fumarate hydratase subunit alpha: Dtur_1341; fumarate hydratase subunit beta: Dtur_1340.
  (S)-Lactate <=> Pyruvate. (S)-Lactate + NAD+ <=> Pyruvate + NADH + H+ (R00703, EC 1.1.1.27). Catalysed by L-lactate dehydrogenase: Dtur_0700.
  (S)-Lactate <=> (R)-Lactate (R01450, EC 5.1.2.1). Catalysed by lactate racemase: Dtur_0486.
  Ethanol <=> Acetaldehyde. Ethanol + NAD+ <=> Acetaldehyde + NADH + H+ (R00754, EC 1.1.1.1). Catalysed by alcohol dehydrogenase: Dtur_0334; alcohol dehydrogenase, propanol-preferring: Dtur_0630.
  (R)-S-Lactoylglutathione => (R)-Lactate. (R)-S-Lactoylglutathione + H2O <=> Glutathione + (R)-Lactate (R01736, EC 3.1.2.6). Catalysed by hydroxyacylglutathione hydrolase: Dtur_0272.

## Compounds on the reference map, across all species
Pyruvate; Acetyl-CoA; Acetate; Oxaloacetate; Succinate; Formate; Thiamin diphosphate; Phosphoenolpyruvate; Malonyl-CoA; Acetaldehyde; Fumarate; (S)-Malate; (S)-Lactate; Acetyl phosphate; (R)-Lactate; Acetoacetyl-CoA; (S)-Lactaldehyde; Ethanol; Methylglyoxal; (R)-Lactaldehyde; (R)-2-Hydroxybutane-1,2,4-tricarboxylate; (R)-2-Ethylmalate; alpha-Isopropylmalate; Acetylenedicarboxylate; (R)-S-Lactoylglutathione; 2-Hydroxyethylenedicarboxylate; 2-(alpha-Hydroxyethyl)thiamine diphosphate; Acetyl adenylate; 2-Propylmalate; Enzyme N6-(lipoyl)lysine; Enzyme N6-(dihydrolipoyl)lysine; [Dihydrolipoyllysine-residue acetyltransferase] S-acetyldihydrolipoyllysine

The pathway described above: Pyruvate metabolism - Dictyoglomus turgidum
KEGG pathway dtu00620
Class: Metabolism > Carbohydrate metabolism

## Modules complete in this genome
  Pyruvate oxidation, pyruvate => acetyl-CoA (M00307)

## Related pathways
  Glycolysis / Gluconeogenesis; Citrate cycle (TCA cycle); Fatty acid biosynthesis; Alanine, aspartate and glutamate metabolism; Glycine, serine and threonine metabolism; Valine, leucine and isoleucine biosynthesis; Lysine biosynthesis; Glyoxylate and dicarboxylate metabolism; Propanoate metabolism; Butanoate metabolism; Nicotinate and nicotinamide metabolism
